L-lysine biosynthesis via DAP pathway in Tsuneonella aeria

Class: Amino-acid biosynthesis. Proteins placed by automatic annotation (unreviewed entries).

Sub-pathway: (S)-tetrahydrodipicolinate from L-aspartate
Step 1 of 4: aspartate kinase (EC 2.7.2.4). Genes: GRI40_10845 (A0A6I4TI07)
  L-aspartate + ATP = 4-phospho-L-aspartate + ADP [RHEA:23776]
Step 2 of 4: aspartate-semialdehyde dehydrogenase (EC 1.2.1.11). Genes: asd (GRI40_01575, A0A6I4T9X4)
  L-aspartate 4-semialdehyde + phosphate + NADP(+) = 4-phospho-L-aspartate + NADPH + H(+) [RHEA:24284]
Step 3 of 4: 4-hydroxy-tetrahydrodipicolinate synthase (EC 4.3.3.7). Genes: dapA (GRI40_01280, A0A6I4TB89)
  L-aspartate 4-semialdehyde + pyruvate = (2S,4S)-4-hydroxy-2,3,4,5-tetrahydrodipicolinate + H2O + H(+) [RHEA:34171]
Step 4 of 4: 4-hydroxy-tetrahydrodipicolinate reductase (EC 1.17.1.8). Genes: dapB (GRI40_07560, A0A6I4TG73)
  (S)-2,3,4,5-tetrahydrodipicolinate + NADP(+) + H2O = (2S,4S)-4-hydroxy-2,3,4,5-tetrahydrodipicolinate + NADPH + H(+) [RHEA:35331]
  (S)-2,3,4,5-tetrahydrodipicolinate + NAD(+) + H2O = (2S,4S)-4-hydroxy-2,3,4,5-tetrahydrodipicolinate + NADH + H(+) [RHEA:35323]

Sub-pathway: LL-2,6-diaminopimelate from (S)-tetrahydrodipicolinate (succinylase route)
Step 1 of 3: 2,3,4,5-tetrahydropyridine-2,6-dicarboxylate N-succinyltransferase (EC 2.3.1.117). Genes: dapD (GRI40_00010, A0A6I4TA99)
  (S)-2,3,4,5-tetrahydrodipicolinate + succinyl-CoA + H2O = (S)-2-succinylamino-6-oxoheptanedioate + CoA [RHEA:17325]
Step 3 of 3: succinyl-diaminopimelate desuccinylase (EC 3.5.1.18). Genes: dapE (GRI40_07580, A0A6I4TE58)
  N-succinyl-(2S,6S)-2,6-diaminopimelate + H2O = (2S,6S)-2,6-diaminopimelate + succinate [RHEA:22608]

Sub-pathway: DL-2,6-diaminopimelate from LL-2,6-diaminopimelate
Step 1 of 1: diaminopimelate epimerase (EC 5.1.1.7). Genes: dapF (GRI40_04065, A0A6I4TE43)
  (2S,6S)-2,6-diaminopimelate = meso-2,6-diaminopimelate [RHEA:15393]

Sub-pathway: L-lysine from DL-2,6-diaminopimelate
Step 1 of 1: diaminopimelate decarboxylase (EC 4.1.1.20). Genes: lysA (GRI40_04795, A0A6I4TB39)
  meso-2,6-diaminopimelate + H(+) = L-lysine + CO2 [RHEA:15101]
